Archaella in Methanobacterium lacus AL-21

Genome GCF_000191585.1 (Euryarchaeota); 1 of 14 orthologous groups present.

- ArlK, Pre-archaellin peptidase ArlK/FlaK/PibD, includes N-terminal A24 peptidase domain (COG6082): METBO_RS05855 (WP_013644763.1, 391 aa)
Not found in this genome: ArlA (COG1681), ArlJ (COG1955), ArlH (COG2874), ArlD (COG3351), ArlC (COG3352), ArlF (COG3353), ArlG (COG3354), AbfR1 (COG3355), ArnR (COG4742), ArlX (COG6090), CheF (COG2469), EarA (COG3373), TbsP (COG6084)
